Aromatic Compounds Degradation, Toluene Pathway in Citreimonas salinaria DSM 26880
Subsystem of EMBL GEMs Citreimonas salinaria DSM 26880, a genome-scale metabolic model of Citreimonas salinaria DSM 26880. It holds 3 reactions and 4 genes.
The model file names no subsystems; reactions are grouped by the subsystem or pathway that their identifiers have in BiGG, VMH, KEGG or MetaCyc, so a group may be only a fragment of its pathway.

1. Catechol 2 3 dioxygenase, EC 1.13.11.2
   O2 + Catechol -> 2-Hydroxymuconate semialdehyde  (cytosol)
   Genes: WP_089882180.1

2. 2 hydroxymuconic semi aldehyde, EC 3.7.1.9
   H2O + 2-Hydroxymuconate semialdehyde -> Formate + 2 H+ + 2-Oxopent-4-enoate  (cytosol)
   Genes: WP_089878133.1

3. Toluene monooxygenase  pWW0, EC 1.14.13, 1.14.13.
   H+ + NADH + O2 + Toluene -> H2O + NAD+ + Benzyl alcohol  (cytosol)
   Genes: WP_089881595.1 and WP_089884829.1

Genes: WP_089882180.1, WP_089878133.1, WP_089881595.1, WP_089884829.1